A KEGG organism pathway
Organism: Bacillus subtilis subsp. subtilis 168 (Prokaryotes > Bacteria > Bacilli > Bacillus)

Interactions and regulation (reference wiring, genes placed by orthology):
- dltD binds dltB.
- dltC binds D-Alanine.

Genes:
- cwlD (BSU01530): germination-specific N-acetylmuramoyl-L-alanine amidase [K01448; EC 3.5.1.28]
- cwlC (BSU17410): sporulation-specific N-acetylmuramoyl-L-alanine amidase [K01448; EC 3.5.1.28]
- yqiI (BSU24190): hypothetical protein [K01448; EC 3.5.1.28]
- yrvJ (BSU27580): N-acetylmuramoyl-L-alanine amidase YrvJ [K01448; EC 3.5.1.28]
- lytC (BSU35620): N-acetylmuramoyl-L-alanine amidase LytC [K01448; EC 3.5.1.28]
- ykuD (BSU14040): L,D-transpeptidase YkuD [K19236]
- yqjB (BSU23940): L,D-transpeptidase YqjB [K19236]
- htrA (BSU12900): serine protease Do-like HtrA [K04771; EC 3.4.21.107]
- htrB (BSU33000): serine protease Do-like HtrB [K04771; EC 3.4.21.107]
- dltA (BSU38500): D-alanine--poly(phosphoribitol) ligase subunit 1 [K03367; EC 6.1.1.13]
- dltB (BSU38510): protein DltB [K03739]
- dltC (BSU38520): D-alanine--poly(phosphoribitol) ligase subunit 2 [K14188; EC 6.1.1.13]
- dltD (BSU38530): poly D-alanine transfer protein DltD [K03740]
- mprF (BSU08425): phosphatidylglycerol lysyltransferase [K14205; EC 2.3.2.3]

This pathway is Cationic antimicrobial peptide (CAMP) resistance - Bacillus subtilis subsp. subtilis 168.
KEGG pathway bsu01503
Class: Human Diseases > Drug resistance: antimicrobial

Cationic antimicrobial peptides (CAMPs) play an important role in host defense against microbial infection and are key components of the innate immune response. These are found among all classes of life ranging from prokaryotes to humans. In addition to the natural peptides, thousands of synthetic variants have been produced. CAMPs weaken the integrity of the bacterial inner and outer membranes and subsequently kill bacterial cells. On the other hand, bacteria have developed a number of mechanisms against CAMPs. These resistance mechanisms include decreased affinity to CAMPs by substitution of anionic cell surface constituents with cationic molecules; biosynthesis and crosslinking of cell envelope components; external trapping mechanisms that bind or neutralize the CAMPs by direct secretion of proteins, or the release of CAMPs binding molecules from the host cell surface; membrane efflux pumps; and production of peptidases.

Related pathways:
- Amino sugar and nucleotide sugar metabolism; Two-component system

References:
- Nizet V. Antimicrobial peptide resistance mechanisms of human bacterial pathogens. Curr Issues Mol Biol 8:11-26 (2006)
- Gruenheid S and Le Moual H. Resistance to antimicrobial peptides in Gram-negative bacteria. FEMS Microbiol Lett 330:81-9 (2012) doi:10.1111/j.1574-6968.2012.02528.x
- Nawrocki KL et al. Antimicrobial Peptide Resistance Mechanisms of Gram-Positive Bacteria. Antibiotics (Basel) 3:461-492 (2014) doi:10.3390/antibiotics3040461
- Anaya-Lopez JL et al. Bacterial resistance to cationic antimicrobial peptides. Crit Rev Microbiol 39:180-95 (2013) doi:10.3109/1040841X.2012.699025
- Needham BD and Trent MS. Fortifying the barrier: the impact of lipid A remodelling on bacterial pathogenesis. Nat Rev Microbiol 11:467-81 (2013) doi:10.1038/nrmicro3047
- Yan A et al. An undecaprenyl phosphate-aminoarabinose flippase required for polymyxin resistance in Escherichia coli. J Biol Chem 282:36077-89 (2007) doi:10.1074/jbc.M706172200
- Breazeale SD et al. A formyltransferase required for polymyxin resistance in Escherichia coli and the modification of lipid A with 4-Amino-4-deoxy-L-arabinose. Identification and function oF UDP-4-deoxy-4-formamido-L-arabinose. J Biol Chem 280:14154-67 (2005) doi:10.1074/jbc.M414265200
- Olaitan AO et al. Mechanisms of polymyxin resistance: acquired and intrinsic resistance in bacteria. Front Microbiol 5:643 (2014) doi:10.3389/fmicb.2014.00643
- Martinez JL and Rojo F. Metabolic regulation of antibiotic resistance. FEMS Microbiol Rev 35:768-89 (2011) doi:10.1111/j.1574-6976.2011.00282.x
- Falagas ME et al. Resistance to polymyxins: Mechanisms, frequency and treatment options. Drug Resist Updat 13:132-8 (2010) doi:10.1016/j.drup.2010.05.002
- Gooderham WJ and Hancock RE. Regulation of virulence and antibiotic resistance by two-component regulatory systems in Pseudomonas aeruginosa. FEMS Microbiol Rev 33:279-94 (2009) doi:10.1111/j.1574-6976.2008.00135.x
- Lee H et al. The PmrA-regulated pmrC gene mediates phosphoethanolamine modification of lipid A and polymyxin resistance in Salmonella enterica. J Bacteriol 186:4124-33 (2004) doi:10.1128/JB.186.13.4124-4133.2004
- Wang D et al. Transcriptome profiling reveals links between ParS/ParR, MexEF-OprN, and quorum sensing in the regulation of adaptation and virulence in Pseudomonas aeruginosa. BMC Genomics 14:618 (2013) doi:10.1186/1471-2164-14-618
- Falord M et al. GraXSR proteins interact with the VraFG ABC transporter to form a five-component system required for cationic antimicrobial peptide sensing and resistance in Staphylococcus aureus. Antimicrob Agents Chemother 56:1047-58 (2012) doi:10.1128/AAC.05054-11
- Rowley G et al. Pushing the envelope: extracytoplasmic stress responses in bacterial pathogens. Nat Rev Microbiol 4:383-94 (2006) doi:10.1038/nrmicro1394
- Piek S and Kahler CM. A comparison of the endotoxin biosynthesis and protein oxidation pathways in the biogenesis of the outer membrane of Escherichia coli and Neisseria meningitidis. Front Cell Infect Microbiol 2:162 (2012) doi:10.3389/fcimb.2012.00162
- Weatherspoon-Griffin N et al. The CpxR/CpxA two-component regulatory system up-regulates the multidrug resistance cascade to facilitate Escherichia coli resistance to a model antimicrobial peptide. J Biol Chem 289:32571-82 (2014) doi:10.1074/jbc.M114.565762
- Vogt SL and Raivio TL. Just scratching the surface: an expanding view of the Cpx envelope stress response. FEMS Microbiol Lett 326:2-11 (2012) doi:10.1111/j.1574-6968.2011.02406.x
- Shelton CL et al. Sap transporter mediated import and subsequent degradation of antimicrobial peptides in Haemophilus. PLoS Pathog 7:e1002360 (2011) doi:10.1371/journal.ppat.1002360
- Otto M. Staphylococcus epidermidis--the 'accidental' pathogen. Nat Rev Microbiol 7:555-67 (2009) doi:10.1038/nrmicro2182
- Yang SJ et al. The Staphylococcus aureus two-component regulatory system, GraRS, senses and confers resistance to selected cationic antimicrobial peptides. Infect Immun 80:74-81 (2012) doi:10.1128/IAI.05669-11
- Schmidtchen A et al. Proteinases of common pathogenic bacteria degrade and inactivate the antibacterial peptide LL-37. Mol Microbiol 46:157-68 (2002) doi:10.1046/j.1365-2958.2002.03146.x
- Beceiro A et al. Antimicrobial resistance and virulence: a successful or deleterious association in the bacterial world? Clin Microbiol Rev 26:185-230 (2013) doi:10.1128/CMR.00059-12
